UDP-β-L-rhamnose biosynthesis

Organism: Zea mays CML277
Source: MaizeGDB_E2P2_CML277 E2P2 pathway table (computationally predicted pathway/genome database)

Reaction steps:
1. UDP-α-D-glucose => H2O + UDP-4-dehydro-6-deoxy-α-D-glucose (EC 4.2.1.76; UDP-GLUCOSE-46-DEHYDRATASE-RXN)
   enzyme: UDP-glucose 4,6-dehydratase, encoded by Zm00024ab013100, Zm00024ab107150, Zm00024ab107160, Zm00024ab213440, Zm00024ab289830, Zm00024ab405960
2. UDP-4-dehydro-6-deoxy-α-D-glucose <=> UDP-4-dehydro-β-L-rhamnose (EC 5.1.3; RXN-18332)
   no enzyme is linked to this step in the database
3. UDP-4-dehydro-β-L-rhamnose + NADPH + H+ => UDP-β-L-rhamnose + NADP+ (EC 1.1.1; RXN-10740)
   no enzyme is linked to this step in the database

Genes (6): Zm00024ab013100, Zm00024ab107150, Zm00024ab107160, Zm00024ab213440, Zm00024ab289830, Zm00024ab405960

Identifier: PWY-3261
Synonyms: UDP-L-rhamnose biosynthesis
Pathway class: UDP-sugar Biosynthesis
Evidence in the reference record: computational

Summary (from the reference record of this pathway):
General Information: L-Rhamnose is a component of the plant cell wall pectic polysaccharides rhamnogalacturonan I and rhamnogalacturonan II and is also present in diverse secondary metabolites incliding anthocyanins, flavonoids and triterpenoids. Rhamnosyl transferases have been shown to utilize UDP-β-L-rhamnose as the donor substrate [PMID 1939145, 15020741], although in mung bean (Vigna radiata), both dTDP-β-L-Rhamnose and UDP-β-L-rhamnose were reported to act as sugar donors for the rhamnosylation of flavonoids [PMID 13864832]. In general UDP-D-glucose is used in plants rather than dTDP-D-glucose as a precursor in the de novo synthesis of L-rhamnose. Pathway Characteristics: Although the biosynthesis of UDP-L-rhamnose from UDP-D-glucose in Arabidopsis is thought to occur in one step through trifunctional enzymes (see reaction UDP-α-D-glucose + NADPH + H+ = UDP-L-rhamnose + NADP+ + H2O) [PMID 11554483], a second route has been postulated which presumes two enzymatic steps: first the conversion of UDP-D-glucose into UDP-4-keto-6-deoxy-L-mannose via an unidentified UDP-D-glucose-4,6-dehydratase followed by a final conversion to UDP-L-rhamnose via NRS/ER, an enzyme which has been shown to be able to catalyse in vitro the conversion of UDP-4-keto-6-deoxy-L-mannose into UDP-L-rhamnose [PMID 15020741]. To date RHM1 (a paralog of MUM4 which has been postulated to have the trifunctional activity mention hereabove) has been shown to possess a dehydratase domain that can catalyze the conversion of UDP-D-glucose into the reaction intermediate UDP-4-dehydro-6-deoxy-D-glucose; the enzyme could not however be fully expressed in E. coli [PMID 16766693].
